# Nicotinate and nicotinamide metabolism - Leptotrichia sp. oral taxon 498
KEGG pathway leq00760
Organism: Leptotrichia sp. oral taxon 498 (Prokaryotes > Bacteria > Fusobacteriota > Leptotrichia)
The steps and any description are KEGG's general ones. This genome's genes are matched to them by orthology.
Class: Metabolism > Metabolism of cofactors and vitamins

Reactions:
  Nicotinate D-ribonucleotide <=> Deamino-NAD+. ATP + Nicotinate D-ribonucleotide <=> Diphosphate + Deamino-NAD+ (R03005, EC 2.7.7.1). Catalysed by HTH-type transcriptional regulator, transcriptional repressor of NAD biosynthesis genes: BCB68_00470; bifunctional NMN adenylyltransferase/nudix hydrolase: BCB68_03835.
  Deamino-NAD+ => NAD+. ATP + Deamino-NAD+ + Ammonia <=> AMP + Diphosphate + NAD+ (R00189, EC 6.3.1.5). Catalysed by NAD+ synthase: BCB68_03845.
  Nicotinate D-ribonucleotide <=> Nicotinate. Nicotinate D-ribonucleotide + Diphosphate + ADP + Orthophosphate <=> Nicotinate + 5-Phospho-alpha-D-ribose 1-diphosphate + ATP + H2O + H+ (R01724, EC 6.3.4.21). Catalysed by nicotinate phosphoribosyltransferase: BCB68_03840.
  Nicotinate D-ribonucleotide => Nicotinate D-ribonucleoside. Nicotinate D-ribonucleotide + H2O <=> Nicotinate D-ribonucleoside + Orthophosphate (R03346, EC 3.1.3.5). Catalysed by 5'-nucleotidase / UDP-sugar diphosphatase: BCB68_03575.
  Nicotinate D-ribonucleoside <=> Nicotinate. Nicotinate D-ribonucleoside + Orthophosphate <=> Nicotinate + alpha-D-Ribose 1-phosphate + H+ (R02295, EC 2.4.2.1). Catalysed by purine-nucleoside phosphorylase: BCB68_07485.
  Nicotinamide D-ribonucleotide <=> NAD+. ATP + Nicotinamide D-ribonucleotide <=> Diphosphate + NAD+ (R00137, EC 2.7.7.1). Catalysed by HTH-type transcriptional regulator, transcriptional repressor of NAD biosynthesis genes: BCB68_00470; bifunctional NMN adenylyltransferase/nudix hydrolase: BCB68_03835.
  NAD+ => NADP+. ATP + NAD+ <=> ADP + NADP+ (R00104, EC 2.7.1.23). Catalysed by NAD+ kinase: BCB68_06780.
  NAD+ => Nicotinamide. NAD+ + Histone N6-acetyl-L-lysine + H2O <=> Nicotinamide + Histone-L-lysine + O-Acetyl-ADP-ribose + H+ (R10633, EC 2.3.1.286). Catalysed by NAD-dependent protein deacetylase/lipoamidase: BCB68_06285.
  NAD+ => Nicotinamide. NAD+ + Protein N6-acetyl-L-lysine + H2O <=> Nicotinamide + Protein lysine + O-Acetyl-ADP-ribose + H+ (R10634, EC 2.3.1.286). Catalysed by NAD-dependent protein deacetylase/lipoamidase: BCB68_06285.
  Nicotinamide D-ribonucleotide => Nicotinamide-beta-riboside. Nicotinamide D-ribonucleotide + H2O <=> Nicotinamide-beta-riboside + Orthophosphate (R02323, EC 3.1.3.5). Catalysed by 5'-nucleotidase / UDP-sugar diphosphatase: BCB68_03575.
  Nicotinamide-beta-riboside <=> Nicotinamide. Nicotinamide-beta-riboside + Orthophosphate <=> Nicotinamide + alpha-D-Ribose 1-phosphate (R02294, EC 2.4.2.1). Catalysed by purine-nucleoside phosphorylase: BCB68_07485.
  Nicotinamide-beta-riboside => Nicotinamide D-ribonucleotide. ATP + Nicotinamide-beta-riboside <=> ADP + Nicotinamide D-ribonucleotide (R02324, EC 2.7.1.22). Catalysed by HTH-type transcriptional regulator, transcriptional repressor of NAD biosynthesis genes: BCB68_00470.
